Inorganic Ion Transport and Metabolism in Flavobacterium johnsoniae UW101 UW101 ATCC 17061
Subsystem of EMBL GEMs Flavobacterium johnsoniae UW101 UW101 ATCC 17061, a genome-scale metabolic model of Flavobacterium johnsoniae UW101 UW101 ATCC 17061. It holds 35 reactions and 18 genes.
The model file names no subsystems; reactions are grouped by the subsystem or pathway that their identifiers have in BiGG, VMH, KEGG or MetaCyc, so a group may be only a fragment of its pathway.

reaction | equation | compartment | EC | gene rule | PMID
Arsenate reductase | Arsenate + 2 Reduced glutathione -> Arsenite + Oxidized glutathione + H2O | cytosol | 1.20.4.1 | arsC [WP_012026749_1] | -
Calcium / sodium antiporter (1:1) | Calcium [cytosol] + Sodium [periplasm] <-> Sodium [cytosol] + Calcium [periplasm] | several | - | - | -
Chloride transport out via proton antiport (2:1) (periplasm) | H+ [cytosol] + 2 Chloride [periplasm] -> 2 Chloride [cytosol] + H+ [periplasm] | several | - | FJOH_RS23285 [WP_012026472_1] | -
Cobalt (Co+2) transport out via proton antiport (periplasm) | Co2+ [cytosol] + H+ [periplasm] -> H+ [cytosol] + Co2+ [periplasm] | several | - | WP_008463703.1 | -
Cuprous Oxidase (Cu+1) | 4 Cu+ + 4 H+ + O2 -> 4 Cu2+ + 2 H2O | periplasm | 1.16.3 | FJOH_RS01040 [WP_012022301_1] | -
Copper transport in via permease (no H+) | Cu2+ [periplasm] -> Cu2+ [cytosol] | several | - | - | -
Iron (II) transport via ABC system (periplasm) | ATP [cytosol] + H2O [cytosol] + Fe2+ [periplasm] -> ADP [cytosol] + Fe2+ [cytosol] + H+ [cytosol] + Phosphate [cytosol] | several | - | FJOH_RS25445 [WP_012026890_1] or era [WP_044048269_1] | -
Ferric-dicitrate transport via ABC system (periplasm) | ATP [cytosol] + H2O [cytosol] + Fe(III)hydroxamate [periplasm] -> ADP [cytosol] + Fe(III)hydroxamate [cytosol] + H+ [cytosol] + Phosphate [cytosol] | several | - | - | -
Fe(III)hydroxamate reductase | 2 Fe(III)hydroxamate + Reduced riboflavin -> 2 Fe2+ + 2 Fe(III)hydoxamate, unloaded + 2 H+ + Riboflavin | cytosol | - | - | -
Fe(III)hydroxamate unloaded secretion | Fe(III)hydoxamate, unloaded [cytosol] + H+ [periplasm] -> H+ [cytosol] + Fe(III)hydoxamate, unloaded [periplasm] | several | - | - | -
Fe(III)hydroxamate unloaded secretion (extracellular) | Fe(III)hydoxamate, unloaded [periplasm] + H+ [periplasm] -> H+ [cytosol] + Fe(III)hydoxamate, unloaded [extracellular space] | several | - | - | -
Fe-enterobactin transport via ABC system (periplasm) | ATP [cytosol] + H2O [cytosol] + Fe-enterobactin [periplasm] -> ADP [cytosol] + Fe-enterobactin [cytosol] + H+ [cytosol] + Phosphate [cytosol] | several | 3.6.3.34 | - | -
Fe-enterobactin reduction (Fe(III)-unloading) | 2 Fe-enterobactin + Reduced riboflavin -> 2 Enterochelin + 2 Fe2+ + 2 H+ + Riboflavin | cytosol | - | - | -
Enterochelin transport (secretion periplasm) | Enterochelin [periplasm] + H+ [periplasm] -> H+ [cytosol] + Enterochelin [extracellular space] | several | - | - | -
Ferroxidase | 4 Fe2+ + 4 H+ + O2 -> 4 Fe3+ + 2 H2O | periplasm | 1.16.3.1 | FJOH_RS01040 [WP_012022301_1] | -
Magnesium (Mg+2) ABC transporter (ubtake, periplasm) | ATP [cytosol] + H2O [cytosol] + Magnesium [periplasm] -> ADP [cytosol] + H+ [cytosol] + Magnesium [cytosol] + Phosphate [cytosol] | several | 3.6.3.2 | mgtE [WP_012022930_1] or FJOH_RS20270 [WP_012025892_1] | -
Manganese (Mn+2) transport out via proton antiport (periplasm) | Mn2+ [cytosol] + H+ [periplasm] -> H+ [cytosol] + Mn2+ [periplasm] | several | - | WP_008463703.1 | -
Sodium proton antiporter (H:NA is 2) (periplasm) | Sodium [cytosol] + 2 H+ [periplasm] -> 2 H+ [cytosol] + Sodium [periplasm] | several | - | WP_012026377.1 | -
Sodium transport out via proton antiport (cytoplasm to periplasm) | Sodium [cytosol] + H+ [periplasm] -> H+ [cytosol] + Sodium [periplasm] | several | - | FJOH_RS02260 [WP_012022525_1] or FJOH_RS03040 [WP_012022669_1] or FJOH_RS24310 [WP_012026673_1] | -
Ammonia reversible transport (periplasm) | Ammonium [periplasm] <-> Ammonium [cytosol] | several | - | FJOH_RS06940 [WP_012023417_1] (can also be spontaneous) | -
Nickle (Ni+2) transport out via proton antiport (periplasm) | Nickel [cytosol] + H+ [periplasm] -> H+ [cytosol] + Nickel [periplasm] | several | - | WP_008463703.1 | -
Nitrite transport in via proton symport, reversible (periplasm) | H+ [periplasm] + Nitrite [periplasm] <-> H+ [cytosol] + Nitrite [cytosol] | several | - | - | -
NO transport (diffusion) | Nitric oxide [periplasm] <-> Nitric oxide [cytosol] | several | - | none (spontaneous) | -
O2 transport via diffusion (periplasm) | O2 [periplasm] <-> O2 [cytosol] | several | - | none (spontaneous) | -
Phosphate reversible transport via symport (periplasm) | H+ [periplasm] + Phosphate [periplasm] <-> H+ [cytosol] + Phosphate [cytosol] | several | - | FJOH_RS13375 [WP_012024644_1] | -
Salmochelin S4 Fe III transport via ABC system periplasm | ATP [cytosol] + H2O [cytosol] + Salmochelin-S4-Fe-III [periplasm] -> ADP [cytosol] + H+ [cytosol] + Phosphate [cytosol] + Salmochelin-S4-Fe-III [cytosol] | several | - | - | -
Salmochelin S4 Fe III reduction Fe III unloading | Reduced riboflavin + 2 Salmochelin-S4-Fe-III -> 2 Fe2+ + 2 H+ + Riboflavin + 2 Salmochelin-S4 | cytosol | - | - | -
Salmochelin S4 transport secretion periplasm | H+ [periplasm] + Salmochelin-S4 [periplasm] -> H+ [cytosol] + Salmochelin-S4 [extracellular space] | several | - | - | -
Sulfate transport in via proton symport (periplasm to cytoplasm) | H+ [periplasm] + Sulfate [periplasm] -> H+ [cytosol] + Sulfate [cytosol] | several | - | - | -
Zinc (Zn+2) ABC transporter, efflux (periplasm) | ATP [cytosol] + H2O [cytosol] + Zinc [cytosol] -> ADP [cytosol] + H+ [cytosol] + Phosphate [cytosol] + Zinc [periplasm] | several | 3.6.3.5 | FJOH_RS17325 [WP_012025329_1] | -
Zinc (Zn+2) transport out via proton antiport (periplasm) | Zinc [cytosol] + H+ [periplasm] -> H+ [cytosol] + Zinc [periplasm] | several | - | WP_008463703.1 | -
Cadmium (Cd+2) transport out via proton antiport (periplasm) | Cadmium [cytosol] + H+ [periplasm] -> H+ [cytosol] + Cadmium [periplasm] | several | - | WP_008463703.1 | -
Cadmium (+2) transport in via permease (no H+) | Cadmium [periplasm] -> Cadmium [cytosol] | several | - | - | -
Potassium transport in via proton symport (periplasm) | H+ [periplasm] + Potassium [periplasm] -> H+ [cytosol] + Potassium [cytosol] | several | - | FJOH_RS24685 [WP_012026745_1] | -
Potassium transport out via proton antiport (periplasm) | Potassium [cytosol] + H+ [periplasm] -> H+ [cytosol] + Potassium [periplasm] | several | - | FJOH_RS22815 [WP_012026384_1] or FJOH_RS25910 [WP_012026978_1] | -